Organism: Arabidopsis thaliana
Source: MapMan bin assignment (Mercator4 X4, Ensembl Plants 39)

Synthesis (14):
CSLA11 MSR2 CSLA14 CSLA03 AT2G22900 CSLD1 CSLA10 ATCSLA15 CSLD6 MSR1 CSLA01 AT4G37690 CSLA07 CSLD2

Modification and degradation (6):
- MAN5 (Glycosyl hydrolase superfamily protein)
- MAN2 (Glycosyl hydrolase superfamily protein)
- AT3G10900 (Glycosyl hydrolase superfamily protein)
- AT3G10890 (Glycosyl hydrolase superfamily protein)
- MAN1 (Glycosyl hydrolase superfamily protein)
- AT3G30540 (Glycosyl hydrolase superfamily protein)

MapMan bin: Cell wall > hemicellulose > heteromannan
Identifier: 21.2.3
Parent bin: Cell wall > hemicellulose
Child terms with annotated genes: Cell wall > hemicellulose > heteromannan > synthesis (14); Cell wall > hemicellulose > heteromannan > modification and degradation (6)
